A KEGG organism pathway
Organism: Chimaeribacter arupi (Prokaryotes > Bacteria > Enterobacteria > Chimaeribacter)
Derived from the reference map by orthology, which does not show that the pathway is active here.

Reaction sequence 1 (genes listed for only part of it)
(1) GTP => Formamidopyrimidine nucleoside triphosphate. GTP + H2O <=> Formamidopyrimidine nucleoside triphosphate (R00428, EC 3.5.4.16). Catalysed by GTP cyclohydrolase IA: folE (P0E69_13265).
(2) Formamidopyrimidine nucleoside triphosphate => 2,5-Diaminopyrimidine nucleoside triphosphate. Formamidopyrimidine nucleoside triphosphate + H2O <=> 2,5-Diaminopyrimidine nucleoside triphosphate + Formate (R05046, EC 3.5.4.16). Catalysed by GTP cyclohydrolase IA: folE.
(3) 2,5-Diaminopyrimidine nucleoside triphosphate <=> 2,5-Diamino-6-(5'-triphosphoryl-3',4'-trihydroxy-2'-oxopentyl)-amino-4-oxopyrimidine (R05048, EC 3.5.4.16). Catalysed by GTP cyclohydrolase IA: folE.
(4) 2,5-Diamino-6-(5'-triphosphoryl-3',4'-trihydroxy-2'-oxopentyl)-amino-4-oxopyrimidine => 7,8-Dihydroneopterin 3'-triphosphate. 7,8-Dihydroneopterin 3'-triphosphate + H2O <=> 2,5-Diamino-6-(5'-triphosphoryl-3',4'-trihydroxy-2'-oxopentyl)-amino-4-oxopyrimidine (R04639, EC 3.5.4.16). Catalysed by GTP cyclohydrolase IA: folE.
(5) 7,8-Dihydroneopterin 3'-triphosphate => Dihydroneopterin phosphate. 7,8-Dihydroneopterin 3'-triphosphate + H2O <=> Dihydroneopterin phosphate + Diphosphate (R04638, EC 3.6.1.67). Catalysed by dihydroneopterin triphosphate diphosphatase: nudB (P0E69_09185).
(6) Dihydroneopterin phosphate => 7,8-Dihydroneopterin. Reaction R04621. No gene is listed for this step.
(7) 7,8-Dihydroneopterin => 6-(Hydroxymethyl)-7,8-dihydropterin. 7,8-Dihydroneopterin <=> Glycolaldehyde + 6-(Hydroxymethyl)-7,8-dihydropterin (R03504, EC 4.1.2.25). Catalysed by 7,8-dihydroneopterin aldolase/epimerase/oxygenase: folB (P0E69_03230).
(8) 6-(Hydroxymethyl)-7,8-dihydropterin => 6-Hydroxymethyl-7,8-dihydropterin diphosphate. ATP + 6-(Hydroxymethyl)-7,8-dihydropterin <=> AMP + 6-Hydroxymethyl-7,8-dihydropterin diphosphate (R03503, EC 2.7.6.3). Catalysed by 2-amino-4-hydroxy-6-hydroxymethyldihydropteridine diphosphokinase: folK (P0E69_16415).
(9) From the product of step 7: 6-(Hydroxymethyl)-7,8-dihydropterin => Dihydropteroate. 6-(Hydroxymethyl)-7,8-dihydropterin + 4-Aminobenzoate <=> Dihydropteroate + H2O (R03066, EC 2.5.1.15). Catalysed by dihydropteroate synthase: folP (P0E69_02630).
(10) From the product of step 8: 6-Hydroxymethyl-7,8-dihydropterin diphosphate => Dihydropteroate. 6-Hydroxymethyl-7,8-dihydropterin diphosphate + 4-Aminobenzoate <=> Diphosphate + Dihydropteroate (R03067, EC 2.5.1.15). Catalysed by dihydropteroate synthase: folP.
(11) Dihydropteroate => Dihydrofolate. ATP + Dihydropteroate + L-Glutamate <=> ADP + Orthophosphate + Dihydrofolate (R02237, EC 6.3.2.12, 6.3.2.17). Catalysed by dihydrofolate synthase / folylpolyglutamate synthase: folC (P0E69_05900).
(12) Dihydrofolate <=> Tetrahydrofolate. Tetrahydrofolate + NAD+ <=> Dihydrofolate + NADH + H+ (R00936, EC 1.5.1.3). Catalysed by dihydrofolate reductase: folA (P0E69_16810). Alternatively: Tetrahydrofolate + NADP+ <=> Dihydrofolate + NADPH + H+ (R00939, EC 1.5.1.3). Catalysed by dihydrofolate reductase: folA.

Reaction sequence 2
(1) GTP => Formamidopyrimidine nucleoside triphosphate. Reaction R00428 (folE), as in step 1 of reaction sequence 1.
(2) Formamidopyrimidine nucleoside triphosphate => 2,5-Diaminopyrimidine nucleoside triphosphate. Reaction R05046 (folE), as in step 2 of reaction sequence 1.
(3) 2,5-Diaminopyrimidine nucleoside triphosphate => 2,5-Diamino-6-(5'-triphosphoryl-3',4'-trihydroxy-2'-oxopentyl)-amino-4-oxopyrimidine. Reaction R05048 (folE), as in step 3 of reaction sequence 1.
(4) 2,5-Diamino-6-(5'-triphosphoryl-3',4'-trihydroxy-2'-oxopentyl)-amino-4-oxopyrimidine => 7,8-Dihydroneopterin 3'-triphosphate. Reaction R04639 (folE), as in step 4 of reaction sequence 1.
(5) 7,8-Dihydroneopterin 3'-triphosphate => 6-Carboxy-5,6,7,8-tetrahydropterin. 7,8-Dihydroneopterin 3'-triphosphate + H2O <=> 6-Carboxy-5,6,7,8-tetrahydropterin + Acetaldehyde + Triphosphate (R09959, EC 4.1.2.50). Catalysed by 6-pyruvoyltetrahydropterin/6-carboxytetrahydropterin synthase: queD (P0E69_16265).
(6) 6-Carboxy-5,6,7,8-tetrahydropterin => 7-Carboxy-7-carbaguanine. 6-Carboxy-5,6,7,8-tetrahydropterin <=> 7-Carboxy-7-carbaguanine + Ammonia (R10002, EC 4.3.99.3). Catalysed by 7-carboxy-7-deazaguanine synthase: queE (P0E69_16275).
(7) 7-Carboxy-7-carbaguanine => 7-Cyano-7-carbaguanine. 2 ATP + Ammonia + 7-Carboxy-7-carbaguanine <=> 2 AMP + 2 Diphosphate + 7-Cyano-7-carbaguanine (R09978, EC 6.3.4.20). Catalysed by 7-cyano-7-deazaguanine synthase: queC (P0E69_15045).
(8) 7-Cyano-7-carbaguanine => 7-Aminomethyl-7-carbaguanine. 7-Aminomethyl-7-carbaguanine + 2 NADP+ <=> 7-Cyano-7-carbaguanine + 2 NADPH + 2 H+ (R07605, EC 1.7.1.13). Catalysed by 7-cyano-7-deazaguanine reductase: queF (P0E69_04225).

Reaction sequence 3 (genes listed for only part of it)
(1) GTP => (8S)-3',8-Cyclo-7,8-dihydroguanosine 5'-triphosphate. GTP + S-Adenosyl-L-methionine + Reduced acceptor <=> (8S)-3',8-Cyclo-7,8-dihydroguanosine 5'-triphosphate + 5'-Deoxyadenosine + L-Methionine + Acceptor (R09394, EC 4.1.99.22). Catalysed by GTP 3',8-cyclase: moaA (P0E69_13910).
(2) (8S)-3',8-Cyclo-7,8-dihydroguanosine 5'-triphosphate => Precursor Z. Reaction R11372. No gene is listed for this step.
(3) Precursor Z => Molybdopterin. Precursor Z + 2 Thiocarboxy-[sulfur-carrier protein] <=> Molybdopterin + 2 Sulfur-carrier protein (R09395, EC 2.8.1.12). Catalysed by molybdopterin synthase catalytic subunit: moaE (P0E69_13890).
(4) Molybdopterin => Adenylated molybdopterin. ATP + Molybdopterin <=> Diphosphate + Adenylated molybdopterin (R09726, EC 2.7.7.75). Catalysed by molybdopterin adenylyltransferase: moaB (P0E69_13905); molybdopterin adenylyltransferase: mog (P0E69_17045).
(5) Adenylated molybdopterin => Molybdoenzyme molybdenum cofactor. Adenylated molybdopterin + Molybdate <=> Molybdoenzyme molybdenum cofactor + AMP + H2O (R09735, EC 2.10.1.1). Catalysed by molybdopterin molybdotransferase: moeA (P0E69_13355).

Further reactions
- GTP => 2,5-Diamino-6-(5-phospho-D-ribosylamino)pyrimidin-4(3H)-one. GTP + 4 H2O <=> Formate + 2,5-Diamino-6-(5-phospho-D-ribosylamino)pyrimidin-4(3H)-one + 2 Orthophosphate (R00425, EC 3.5.4.25). Catalysed by GTP cyclohydrolase II: ribA (P0E69_11040).
- 7,8-Dihydroneopterin 3'-triphosphate => 6-Pyruvoyltetrahydropterin. 7,8-Dihydroneopterin 3'-triphosphate <=> 6-Pyruvoyltetrahydropterin + Triphosphate (R04286, EC 4.2.3.12). Catalysed by 6-pyruvoyltetrahydropterin/6-carboxytetrahydropterin synthase: queD.
- 7,8-Dihydroneopterin => 7,8-Dihydroxanthopterin. 7,8-Dihydroneopterin + Oxygen <=> 7,8-Dihydroxanthopterin + Formate + Glycolaldehyde (R11037, EC 1.13.11.81). Catalysed by 7,8-dihydroneopterin aldolase/epimerase/oxygenase: folB.
- 7,8-Dihydroneopterin <=> 7,8-Dihydromonapterin (R11073, EC 5.1.99.8). Catalysed by 7,8-dihydroneopterin aldolase/epimerase/oxygenase: folB.
- Dihydrofolate <=> Folate. Dihydrofolate + NAD+ <=> Folate + NADH + H+ (R02235, EC 1.5.1.3). Catalysed by dihydrofolate reductase: folA.
- Folate => Tetrahydrofolate. Tetrahydrofolate + 2 NAD+ <=> Folate + 2 NADH + 2 H+ (R00937, EC 1.5.1.3). Catalysed by dihydrofolate reductase: folA.
- Tetrahydrofolate <=> THF-L-glutamate. ATP + Tetrahydrofolate + L-Glutamate <=> ADP + Orthophosphate + THF-L-glutamate (R00942, EC 6.3.2.17). Catalysed by dihydrofolate synthase / folylpolyglutamate synthase: folC.
- Folate => Tetrahydrofolate. Tetrahydrofolate + 2 NADP+ <=> Folate + 2 NADPH + 2 H+ (R00940, EC 1.5.1.3). Catalysed by dihydrofolate reductase: folA.
- Dihydrofolate <=> Folate. Dihydrofolate + NADP+ <=> Folate + NADPH + H+ (R02236, EC 1.5.1.3). Catalysed by dihydrofolate reductase: folA.
- 7,8-Dihydrobiopterin => Tetrahydrobiopterin. Tetrahydrobiopterin + NADP+ <=> 7,8-Dihydrobiopterin + NADPH + H+ (R11765, EC 1.5.1.3). Catalysed by dihydrofolate reductase: folA.
- Molybdoenzyme molybdenum cofactor => Guanylyl molybdenum cofactor. Molybdoenzyme molybdenum cofactor + GTP <=> Guanylyl molybdenum cofactor + Diphosphate (R11581, EC 2.7.7.77). Catalysed by molybdenum cofactor guanylyltransferase: mobA (P0E69_19740).
- Molybdoenzyme molybdenum cofactor => Cytidylyl molybdenum cofactor. Molybdoenzyme molybdenum cofactor + CTP <=> Cytidylyl molybdenum cofactor + Diphosphate (R11582, EC 2.7.7.76). Catalysed by molybdenum cofactor cytidylyltransferase: P0E69_21560.
- Chorismate => 4-Amino-4-deoxychorismate. Chorismate + L-Glutamine <=> 4-Amino-4-deoxychorismate + L-Glutamate (R01716, EC 2.6.1.85). Catalysed by para-aminobenzoate synthetase component II: P0E69_01215; para-aminobenzoate synthetase component I: pabB (P0E69_12000).
- 4-Amino-4-deoxychorismate => 4-Aminobenzoate. 4-Amino-4-deoxychorismate <=> 4-Aminobenzoate + Pyruvate (R05553, EC 4.1.3.38). Catalysed by 4-amino-4-deoxychorismate lyase: pabC (P0E69_12315).
- THF-polyglutamate <=> THF-polyglutamate. ATP + THF-polyglutamate(n) + L-Glutamate <=> ADP + Orthophosphate + THF-polyglutamate(n+1) (R04241, EC 6.3.2.17). Catalysed by dihydrofolate synthase / folylpolyglutamate synthase: folC.

Name of this pathway: Folate biosynthesis - Chimaeribacter arupi
KEGG pathway caru00790
Class: Metabolism > Metabolism of cofactors and vitamins

Modules complete in this genome
- Tetrahydrofolate biosynthesis, GTP => THF (M00126)
- PreQ1 biosynthesis, GTP => 7-Aminomethyl-7-deazaguanine (M00988)
